2315334.3 (emmamglass/ProbioticsAndWomensHealth): Ether lipid metabolism
Organism: Helicobacter burdigaliensis
3 reactions and 3 genes.
The model file names no subsystems; reactions are grouped by the subsystem or pathway that their identifiers have in BiGG, VMH, KEGG or MetaCyc, so a group may be only a fragment of its pathway.
Identifiers like fsi:Flexsi_0525 are KEGG genes, often of other species, which seem to stand in for this genome's matching genes.

1. R07385 (rxn33140_c), EC 3.1.4.4
   Plasmenylethanolamine + H2O <-> Aminoethanol + 2-Acyl-1-(1-alkenyl)-sn-glycero-3-phosphate + H+  (cytosol)
   Genes: fsi:Flexsi_0525 or hte:Hydth_1805

2. Plasmanylcholine 2-acylhydrolase (rxn07264_c), EC 3.1.1.4
   1-Radyl-2-acyl-sn-glycero-3-phosphocholine + H2O <-> 1-Alkyl-sn-glycero-3-phosphocholine + Carboxylic acid + H+  (cytosol)
   Genes: had:CDV25_09360

3. Plasmenylethanolamine 2-acylhydrolase (rxn07256_c), EC 3.1.1.4
   H2O + Plasmenylethanolamine <-> 1-Alkenylglycerophosphoethanolamine + Carboxylic acid + H+  (cytosol)
   Genes: had:CDV25_09360

Genes: fsi:Flexsi_0525, hte:Hydth_1805, had:CDV25_09360